CDP-diacylglycerol biosynthesis in Sphingomonas oligophenolica

Class: Phospholipid metabolism. Proteins placed by automatic annotation (unreviewed entries).

Sub-pathway: CDP-diacylglycerol from sn-glycerol 3-phosphate
Step 3 of 3: phosphatidate cytidylyltransferase (EC 2.7.7.41). Genes: EAH84_02770 (A0A502CNZ2)
  a 1,2-diacyl-sn-glycero-3-phosphate + CTP + H(+) = a CDP-1,2-diacyl-sn-glycerol + diphosphate [RHEA:16229]
